Organism: Halomonas heilongjiangensis. Proteins placed by automatic annotation (unreviewed entries).

Sub-pathway: L-glutamate and succinate from L-arginine
Step 2 of 5: N-succinylarginine dihydrolase (EC 3.5.3.23). Genes: astB (C1H66_15255, A0A2N7TJN9)
  N(2)-succinyl-L-arginine + 2 H2O + 2 H(+) = N(2)-succinyl-L-ornithine + 2 NH4(+) + CO2 [RHEA:19533]
Step 4 of 5: succinylglutamate-semialdehyde dehydrogenase (EC 1.2.1.71). Genes: astD (C1H66_15250, A0A2N7TJT3)
  N-succinyl-L-glutamate 5-semialdehyde + NAD(+) + H2O = N-succinyl-L-glutamate + NADH + 2 H(+) [RHEA:10812]
Step 5 of 5: succinylglutamate desuccinylase (EC 3.5.1.96). Genes: astE (C1H66_07240, A0A2N7TQ51)
  N-succinyl-L-glutamate + H2O = L-glutamate + succinate [RHEA:15169]

Pathway: L-arginine degradation via AST pathway (amino-acid degradation) in Halomonas heilongjiangensis.
